L-valine biosynthesis

Organism: Quercus suber
Source: CorkoakCyc enzyme list, placed on PMN pathways by enzyme name (computationally predicted pathway/genome database)

Reaction steps:
1. H+ + 2 pyruvate => (S)-2-acetolactate + CO2 (EC 2.2.1.6; ACETOLACTSYN-RXN)
   enzyme: acetolactate synthase, encoded by LOC112006423, LOC112021754, LOC112021926, LOC111993194, LOC112023235, LOC112028578, LOC112029197, LOC112030812, LOC112012241, LOC111985254, LOC112036811, LOC112036880, LOC112001567
2. (S)-2-acetolactate + NADPH + H+ => (2R)-2,3-dihydroxy-3-methylbutanoate + NADP+ (EC 1.1.1.86; ACETOLACTREDUCTOISOM-RXN)
   enzyme: (2R)-2,3-dihydroxy-3-methylbutanoate:NADP+ oxidoreductase (isomerizing), encoded by LOC112008039, LOC112031359, LOC111999873, LOC112002027
3. (2R)-2,3-dihydroxy-3-methylbutanoate => 3-methyl-2-oxobutanoate + H2O (EC 4.2.1.9; DIHYDROXYISOVALDEHYDRAT-RXN)
   enzyme: 2,3-dihydroxy-isovalerate dehydratase, encoded by LOC111989836, LOC112005740, LOC112025739, LOC112010122, LOC112038823, LOC112015417
4. L-glutamate + 3-methyl-2-oxobutanoate <=> L-valine + 2-oxoglutarate (EC 2.6.1.42; BRANCHED-CHAINAMINOTRANSFERVAL-RXN)
   no enzyme is linked to this step in the database

Genes (23): LOC112006423, LOC112021754, LOC112021926, LOC111993194, LOC112023235, LOC112028578, LOC112029197, LOC112030812, LOC112012241, LOC111985254, LOC112036811, LOC112036880, LOC112001567, LOC112008039, LOC112031359, LOC111999873, LOC112002027, LOC111989836, LOC112005740, LOC112025739, LOC112010122, LOC112038823, LOC112015417

Identifier: VALSYN-PWY
Pathway class: L-valine Biosynthesis
Part of: superpathway of branched chain amino acid biosynthesis; superpathway of isoleucine and valine biosynthesis
Linked pathways: 3-methyl-2-oxobutanoate -> phosphopantothenate biosynthesis I -> L-alanine biosynthesis I -> L-leucine biosynthesis
Evidence in the reference record: experimental

Summary (from the reference record of this pathway):
All three branched-chain amino acids, leucine, isoleucine and valine, are essential amino acids, which human and animals must obtain from their diet. The biosynthesis pathways in plants are largely inferred from microbial pathways. Valine and leucine are both derived from pyruvate. Their biosynthesis shares the same initial steps. On the other hand, isoleucine is derived from threonine. However, the isoleucine biosynthesis pathway is almost parallel to valine biosynthesis, except for its first step which involves a threonine deaminase. These two pathways share four common enzymes, each enzyme has dual substrate specificity. Many steps in the branched-chain amino acid biosynthesis pathways are commercially significant targets for herbicides. They include threonine deaminase, acetolactate synthase, and ketol-acid reductoisomerase. This pathway occurs in plastids.
